A KEGG organism pathway
Organism: Psychrobacillus psychrodurans (Prokaryotes > Bacteria > Bacilli > Psychrobacillus)
The steps and any description are KEGG's general ones. This genome's genes are matched to them by orthology.

[Reaction sequence 1]
1) Pyruvate + Thiamin diphosphate => 2-(alpha-Hydroxyethyl)thiamine diphosphate. Pyruvate + Thiamin diphosphate <=> 2-(alpha-Hydroxyethyl)thiamine diphosphate + CO2 (R00014, EC 1.2.4.1). Catalysed by pyruvate dehydrogenase E1 component subunit alpha: pdhA (ACQCPR_05695); pyruvate dehydrogenase E1 component subunit beta: ACQCPR_05700.
2) 2-(alpha-Hydroxyethyl)thiamine diphosphate + Enzyme N6-(lipoyl)lysine <=> [Dihydrolipoyllysine-residue acetyltransferase] S-acetyldihydrolipoyllysine + Thiamin diphosphate (R03270, EC 1.2.4.1). Catalysed by pyruvate dehydrogenase E1 component subunit alpha: pdhA; pyruvate dehydrogenase E1 component subunit beta: ACQCPR_05700.
3) [Dihydrolipoyllysine-residue acetyltransferase] S-acetyldihydrolipoyllysine <=> Acetyl-CoA + Enzyme N6-(dihydrolipoyl)lysine. Acetyl-CoA + Enzyme N6-(dihydrolipoyl)lysine <=> CoA + [Dihydrolipoyllysine-residue acetyltransferase] S-acetyldihydrolipoyllysine (R02569, EC 2.3.1.12). Catalysed by pyruvate dehydrogenase E2 component (dihydrolipoyllysine-residue acetyltransferase): ACQCPR_05705.
  Alternative to steps 1-3: Pyruvate => Acetyl-CoA. Pyruvate + CoA + NAD+ <=> Acetyl-CoA + CO2 + NADH + H+ (R00209, EC 1.2.1.104). Catalysed by pyruvate dehydrogenase E1 component subunit alpha: pdhA; pyruvate dehydrogenase E1 component subunit beta: ACQCPR_05700; dihydrolipoyl dehydrogenase: lpdA (ACQCPR_05710), lpdA (ACQCPR_10725); pyruvate dehydrogenase E2 component (dihydrolipoyllysine-residue acetyltransferase): ACQCPR_05705. Alternatively: 2 Reduced ferredoxin + Acetyl-CoA + CO2 + 2 H+ <=> 2 Oxidized ferredoxin + Pyruvate + CoA (R01196, EC 1.2.7.11). Catalysed by 2-oxoglutarate/2-oxoacid ferredoxin oxidoreductase subunit alpha: ACQCPR_06840; 2-oxoglutarate/2-oxoacid ferredoxin oxidoreductase subunit beta: ACQCPR_06845.
4) Enzyme N6-(dihydrolipoyl)lysine <=> Enzyme N6-(lipoyl)lysine. Enzyme N6-(dihydrolipoyl)lysine + NAD+ <=> Enzyme N6-(lipoyl)lysine + NADH + H+ (R07618, EC 1.8.1.4). Catalysed by dihydrolipoyl dehydrogenase: lpdA.

[Reaction sequence 2]
1) Acetyl-CoA <=> Acetyl phosphate. Acetyl-CoA + Orthophosphate <=> CoA + Acetyl phosphate (R00230, EC 2.3.1.8). Catalysed by phosphate acetyltransferase: pta (ACQCPR_03230).
2) Acetyl phosphate <=> Acetate. ATP + Acetate <=> ADP + Acetyl phosphate (R00315, EC 2.7.2.1). Catalysed by acetate kinase: ACQCPR_12350.

[Further reactions]
  Oxaloacetate <=> (S)-Malate. (S)-Malate + NAD+ <=> Oxaloacetate + NADH + H+ (R00342, EC 1.1.1.37). Catalysed by malate dehydrogenase: mdh (ACQCPR_12240).
  Phosphoenolpyruvate => Pyruvate. ATP + Pyruvate <=> ADP + Phosphoenolpyruvate (R00200, EC 2.7.1.40). Catalysed by pyruvate kinase: pyk (ACQCPR_12265).
  Pyruvate => Acetyl phosphate. Pyruvate + Orthophosphate + Oxygen <=> Acetyl phosphate + Hydrogen peroxide + CO2 (R00207, EC 1.2.3.3). Catalysed by pyruvate oxidase: ACQCPR_18630.
  Acetyl phosphate => Acetate. Acetyl phosphate + H2O <=> Acetate + Orthophosphate (R00317, EC 3.6.1.7). Catalysed by acylphosphatase: ACQCPR_08765.
  Acetate <=> Acetyl adenylate. ATP + Acetate <=> Diphosphate + Acetyl adenylate (R00316, EC 6.2.1.1). Catalysed by acetyl-CoA synthetase: mbcS (ACQCPR_12385), acsA (ACQCPR_12475).
  Acetyl adenylate <=> Acetyl-CoA. Acetyl adenylate + CoA <=> AMP + Acetyl-CoA (R00236, EC 6.2.1.1). Catalysed by acetyl-CoA synthetase: mbcS, acsA.
  Acetyl-CoA => Acetoacetyl-CoA. 2 Acetyl-CoA <=> CoA + Acetoacetyl-CoA (R00238, EC 2.3.1.9). Catalysed by acetyl-CoA C-acetyltransferase: ACQCPR_03370, ACQCPR_04190, ACQCPR_07505.
  Acetyl-CoA => (S)-Malate. (S)-Malate + CoA <=> Acetyl-CoA + H2O + Glyoxylate (R00472, EC 2.3.3.9). Catalysed by malate synthase: aceB (ACQCPR_01220).
  (S)-Malate <=> Pyruvate. (S)-Malate + NAD+ <=> Pyruvate + CO2 + NADH + H+ (R00214, EC 1.1.1.38). Catalysed by malate dehydrogenase (oxaloacetate-decarboxylating): ACQCPR_00965, ACQCPR_12760.
  Pyruvate => Oxaloacetate. ATP + Pyruvate + HCO3- <=> ADP + Orthophosphate + Oxaloacetate (R00344, EC 6.4.1.1). Catalysed by pyruvate carboxylase: pyc (ACQCPR_05815).
  Acetate <=> Acetyl-CoA. Succinyl-CoA + Acetate <=> Acetyl-CoA + Succinate (R10343, EC 2.8.3.18). Catalysed by succinyl-CoA:acetate CoA-transferase: ACQCPR_19465.
  Acetyl-CoA => Malonyl-CoA. ATP + Acetyl-CoA + HCO3- <=> ADP + Orthophosphate + Malonyl-CoA (R00742, EC 6.4.1.2). Catalysed by acetyl-CoA carboxylase, biotin carboxylase subunit: ACQCPR_05960, accC (ACQCPR_10815); acetyl-CoA carboxylase carboxyl transferase subunit alpha: ACQCPR_12275; acetyl-CoA carboxylase carboxyl transferase subunit beta: accD (ACQCPR_12280); acetyl-CoA carboxylase biotin carboxyl carrier protein: ACQCPR_05965, accB (ACQCPR_10820).
  Acetyl-CoA => alpha-Isopropylmalate. alpha-Isopropylmalate + CoA <=> Acetyl-CoA + 3-Methyl-2-oxobutanoic acid + H2O (R01213, EC 2.3.3.13). Catalysed by 2-isopropylmalate synthase: ACQCPR_04930.
  (R)-Lactate => Pyruvate. (R)-Lactate + 2 Ferricytochrome c <=> Pyruvate + 2 Ferrocytochrome c + 2 H+ (R00197, EC 1.1.2.4). Catalysed by D-lactate dehydrogenase (cytochrome): ACQCPR_12095.
  Oxaloacetate <=> Phosphoenolpyruvate. ATP + Oxaloacetate <=> ADP + Phosphoenolpyruvate + CO2 (R00341, EC 4.1.1.49). Catalysed by phosphoenolpyruvate carboxykinase (ATP): pckA (ACQCPR_12815).
  Phosphoenolpyruvate => Pyruvate. Nucleoside triphosphate + Pyruvate <=> NDP + Phosphoenolpyruvate (R02320, EC 2.7.1.40). Catalysed by pyruvate kinase: pyk.
  (S)-Malate <=> Fumarate. (S)-Malate <=> Fumarate + H2O (R01082, EC 4.2.1.2). Catalysed by fumarate hydratase, class I: ACQCPR_15395; fumarate hydratase, class II: fumC (ACQCPR_17860).
  (S)-Malate <=> Oxaloacetate. (S)-Malate + FAD <=> Oxaloacetate + FADH2 (R01257, EC 1.1.5.4). Catalysed by malate dehydrogenase (quinone): ACQCPR_19660.
  (S)-Lactate => Acetate. (S)-Lactate + Oxygen <=> Acetate + CO2 + H2O (R00319, EC 1.13.12.4). Catalysed by lactate 2-monooxygenase: ACQCPR_08305.
  Acetaldehyde <=> Acetate. Acetaldehyde + NADP+ + H2O <=> Acetate + NADPH + H+ (R00711, EC 1.2.1.-). Catalysed by aldehyde dehydrogenase: adh (ACQCPR_19455).
  Ethanol <=> Acetaldehyde. Ethanol + NAD+ <=> Acetaldehyde + NADH + H+ (R00754, EC 1.1.1.1). Catalysed by S-(hydroxymethyl)glutathione dehydrogenase / alcohol dehydrogenase: ACQCPR_15365.
  (R)-S-Lactoylglutathione => (R)-Lactate. (R)-S-Lactoylglutathione + H2O <=> Glutathione + (R)-Lactate (R01736, EC 3.1.2.6). Catalysed by hydroxyacylglutathione hydrolase: ACQCPR_10975.
  Methylglyoxal <=> (S)-Lactaldehyde. (S)-Lactaldehyde + NADP+ <=> Methylglyoxal + NADPH + H+ (R02260, EC 1.1.1.283). Catalysed by methylglyoxal/glyoxal reductase: ACQCPR_01995, ACQCPR_02500, ACQCPR_15025.
  (R)-S-Lactoylglutathione <=> Methylglyoxal. (R)-S-Lactoylglutathione <=> Glutathione + Methylglyoxal (R02530, EC 4.4.1.5). Catalysed by lactoylglutathione lyase: ACQCPR_09215.

[Other genes on the map]
  ACQCPR_17230

This pathway is Pyruvate metabolism - Psychrobacillus psychrodurans.
KEGG pathway ppsn00620
Class: Metabolism > Carbohydrate metabolism

[Modules complete in this genome]
  Phosphate acetyltransferase-acetate kinase pathway, acetyl-CoA => acetate (M00579)
  Pyruvate oxidation, pyruvate => acetyl-CoA (M00307)
